Reactions with no subsystem in Rubrobacter xylanophilus DSM 9941
Subsystem of AGORA2 Rubrobacter xylanophilus DSM 9941, a genome-scale metabolic model of Rubrobacter xylanophilus DSM 9941, version 2.01. It holds 16 reactions and 40 genes.

- ADP [cytosol] + 4 proton [extracellular space] + hydrogenphosphate [cytosol] -> ATP [cytosol] + Water [cytosol] + 3 proton [cytosol]. ATP synthase (four protons for one ATP) (EC 3.6.3.14), encoded by unknown genes and RXYL_RS08355 and unknown gene and RXYL_RS08360 and RXYL_RS08345 and RXYL_RS08340 and RXYL_RS08350 and unknown gene.
- 2 Ferricytochrome c [cytosol] + proton [cytosol] + Menaquinol 7 [cytosol] <-> 2 Ferrocytochrome C [cytosol] + 3 proton [extracellular space] + Menaquinone 7 [cytosol]. Cytochrome-c reductase (menaquinol 7: 3 protons) (EC 1.10.2.2), encoded by (RXYL_RS14780 or RXYL_RS13530) and (RXYL_RS16740 or RXYL_RS16830) and (RXYL_RS14785 or RXYL_RS13535).
- Formate [cytosol] + 3 proton [cytosol] + Ubiquinone-8 [cytosol] -> Carbon dioxide [cytosol] + 2 proton [extracellular space] + Ubiquinol-8 [cytosol]. formate dehydrogenase (quinone-8: 2 protons) (EC 1.1.5.6), encoded by unknown genes and (RXYL_RS13600 or RXYL_RS13605) and unknown genes and RXYL_RS13610.
- Reduced FMN + Isethionic acid + O2 -> FMN + glycolaldehyde + Water + proton + Sulfite in the cytosol. FMNH2-dependent monooxygenase (EC 1.14.14.5), encoded by RXYL_RS09030.
- Reduced FMN + methanesulfonate + O2 -> formaldehyde + FMN + Water + proton + Sulfite in the cytosol. FMNH2-dependent monooxygenase (methanesulfonate) (EC 1.14.14.34, 1.14.14.5, 1.14.14.), encoded by RXYL_RS09030.
- ethanesulfonate + Reduced FMN + O2 -> Acetaldehyde + FMN + Water + proton + Sulfite in the cytosol. FMNH2-dependent monooxygenase (ethanesulfonate), encoded by RXYL_RS09030.
- butanesulfonate + Reduced FMN + O2 -> Butanal + FMN + Water + proton + Sulfite in the cytosol. FMNH2-dependent monooxygenase (butanesulfonate) (EC 1.14.14.5), encoded by RXYL_RS09030.
- Reduced FMN + hexanesulfonate + O2 -> FMN + Water + proton + hexanal + Sulfite in the cytosol. FMN-dependent monooxygenase (hexanesulfonate), encoded by RXYL_RS09030.
- Reduced FMN + O2 + sulfoacetate -> FMN + glyoxylate + Water + proton + Sulfite in the cytosol. FMNH2-dependent monooxygenase (sulfoacetate), encoded by RXYL_RS09030.
- proton + Nicotinamide adenine dinucleotide - reduced + Ubiquinone-8 -> Nicotinamide adenine dinucleotide + Ubiquinol-8 in the cytosol. NADH dehydrogenase (ubiquinone-8 ) (EC 1.6.5.3), encoded by RXYL_RS05590 or RXYL_RS06185 or RXYL_RS05655.
- 4.5 proton [cytosol] + Nicotinamide adenine dinucleotide - reduced [cytosol] + Ubiquinone-8 [cytosol] -> 3.5 proton [extracellular space] + Nicotinamide adenine dinucleotide [cytosol] + Ubiquinol-8 [cytosol]. NADH dehydrogenase (ubiquinone-8 & 3.5 protons) (EC 1.6.5.3), encoded by unknown gene and RXYL_RS06085 and unknown gene and (RXYL_RS00635 or RXYL_RS08280) and RXYL_RS17120 and (RXYL_RS00645 or RXYL_RS08290) and (RXYL_RS08285 or RXYL_RS00640) and (RXYL_RS00655 or RXYL_RS08300) and RXYL_RS08315 and RXYL_RS08310 and unknown gene and (RXYL_RS00650 or RXYL_RS08295) and (RXYL_RS08325 or RXYL_RS00670) and (RXYL_RS08305 or RXYL_RS00660).
- 2-Demethylmenaquinone 8 + proton + Nicotinamide adenine dinucleotide - reduced -> 2-Demethylmenaquinol 8 + Nicotinamide adenine dinucleotide in the cytosol. NADH dehydrogenase (demethylmenaquinone-8 & 0 protons) (EC 1.6.5.3), encoded by RXYL_RS05590 or RXYL_RS06185 or RXYL_RS05655.
- 2 proton [cytosol] + Nitrate [cytosol] + Ubiquinol-8 [cytosol] -> Water [cytosol] + 2 proton [extracellular space] + Nitrite [cytosol] + Ubiquinone-8 [cytosol]. Nitrate reductase (Ubiquinol-8) (EC 1.7.99.4), encoded by RXYL_RS06130 and RXYL_RS06135 and RXYL_RS06140 and RXYL_RS06125.
- proton + Menaquinone 8 + Nicotinamide adenine dinucleotide - reduced -> Menaquinol 8 + Nicotinamide adenine dinucleotide in the cytosol. NADH dehydrogenase (menaquinone-8 & 0 protons) (EC 1.6.5.3), encoded by RXYL_RS05590 or RXYL_RS06185 or RXYL_RS05655.
- 2 proton [cytosol] + Menaquinol 8 [cytosol] + Nitrate [cytosol] -> Water [cytosol] + 2 proton [extracellular space] + Menaquinone 8 [cytosol] + Nitrite [cytosol]. Nitrate reductase (Menaquinol-8) (EC 1.7.99.4), encoded by RXYL_RS06125 and RXYL_RS06140 and RXYL_RS06135 and RXYL_RS06130.
- 0.0079397 10-Formyltetrahydrofolate + 0.0079397 2-Demethylmenaquinone 8 + 0.0079397 5-Methyltetrahydrofolate + 0.0079397 acyl carrier protein + 0.0018061 Peptidoglycan polymer (n subunits) + 0.0079397 Adenosylcobalamin + 0.0018061 Anteisoheptadecanoyllipoteichoic acid (n=24), linked, unsubstituted + 0.0018061 Anteisoheptadecanoyllipoteichoic acid (n=24), linked, N-acetyl-D-glucosamine + 0.0018061 Anteisoheptadecanoyllipoteichoic acid (n=24), linked, D-alanine substituted + 0.0018061 Anteisoheptadecanoyllipoteichoic acid (n=24), linked, glucose substituted + 0.26756 L-alanine + 0.0079397 S-Adenosyl-L-methionine + 0.1934 L-arginine + 0.14833 L-asparagine + 0.14833 L-aspartate + 41.2914 ATP + 0.0079397 calcium(2+) + 0.0079397 Chloride + 0.0085871 cardiolipin (tetraoctadecanoyl, n-C18:0) + 0.0085871 cardiolipin (14-methyl-hexadecanoyl, anteiso-C17) + 0.0085871 cardiolipin (15-methyl-hexadecanoyl, iso-C17) + 0.0079397 Coenzyme A + 0.0079397 Co2+ + 0.026124 CTP + 0.0079397 Cu2+ + 0.056954 L-cysteine + 0.007926 dATP + 0.018942 dCTP + 0.018942 dGTP + DNA replication + 0.007926 dTTP + 0.0079397 Flavin adenine dinucleotide oxidized + 0.0079397 Fe2+ + 0.0079397 Fe3+ + 0.261 L-glutamine + 0.261 L-glutamate + 0.40933 Glycine + 0.0018061 glycerol teichoic acid (n=45), linked, unsubstituted + 0.0018061 glycerol teichoic acid (n=45), linked, D-ala substituted + 0.0018061 glycerol teichoic acid (n=45), linked, glucose substituted + 0.0079397 Reduced glutathione + 0.042403 GTP + 41.257 proton + 0.081948 L-histidine + 0.0018061 Isoheptadecanoyllipoteichoic acid (n=24), linked, unsubstituted + 0.0018061 Isoheptadecanoyllipoteichoic acid (n=24), linked, N-acetyl-D-glucosamine + 0.0018061 Isoheptadecanoyllipoteichoic acid (n=24), linked, D-alanine substituted + 0.0018061 Isoheptadecanoyllipoteichoic acid (n=24), linked, glucose substituted + 0.27043 L-isoleucine + 0.0079397 potassium + 0.34746 L-leucine + 0.3237 L-lysine + 0.1135 L-methionine + 0.0079397 magnesium + 0.0079397 Mn2+ + 0.0079397 Menaquinone 8 + 0.0079397 Nicotinamide adenine dinucleotide + 0.0079397 Nicotinamide adenine dinucleotide phosphate + 0.0085871 phosphatidylethanolamine (dioctadecanoyl, n-C18:0) + 0.0085871 Phosphatidylethanolamine (14-methyl-hexadecanoyl, anteiso-C17) + 0.0085871 Phosphatidylethanolamine (15-methyl-hexadecanoyl, iso-C17) + 0.0085871 Phosphatidylglycerol (dioctadecanoyl, n-C18:0) + 0.0085871 Phosphatidylglycerol (14-methyl-hexadecanoyl, anteiso-C17) + 0.0085871 Phosphatidylglycerol (15-methyl-hexadecanoyl, iso-C17) + 0.17619 L-phenylalanine + 0.0079397 Protoheme + 0.16103 L-proline + Protein biosynthesis + 0.0079397 Putrescine + 0.0079397 Pyridoxal 5-phosphate + 0.0079397 Ubiquinone-8 + 0.0079397 Riboflavin + RNA transcription + 0.21675 L-serine + 0.0079397 Siroheme + 0.0079397 sulfate + 0.0079397 Spermidine + 0.0018061 Stearoyllipoteichoic acid (n=24), linked, unsubstituted + 0.0018061 Stearoyllipoteichoic acid (n=24), linked, N-acetyl-D-glucosamine + 0.0018061 Stearoyllipoteichoic acid (n=24), linked, D-alanine substituted + 0.0018061 Stearoyllipoteichoic acid (n=24), linked, glucose substituted + 0.0018061 minor teichoic acid (acetylgalactosamine glucose phosphate, n=30) + 0.0079397 5,6,7,8-Tetrahydrofolate + 0.0079397 Thiamine diphosphate + 0.18684 L-threonine + 0.054496 L-tryptophan + 0.11104 L-tyrosine + 0.0018061 Undecaprenyl diphosphate + 0.028225 UTP + 0.30772 L-valine + 0.0079397 Zinc -> 0.0072242 Peptidoglycan polymer (n-1 subunits) + 41.257 ADP + 0.0079397 apoprotein + Produced biomass + 0.0079397 Cobinamide + 0.0079397 5,6-Dimethylbenzimidazole + 45.354 Water + 41.2491 hydrogenphosphate + 0.18488 Diphosphate in the cytosol. bio1, no gene assigned.